One subsystem of AGORA2 Odoribacter splanchnicus ERR1203973, a genome-scale metabolic model of Odoribacter splanchnicus ERR1203973, version 2.01: 11 reactions and 10 genes.
Reactions are grouped by the subsystem they have in other AGORA2 strains.

1. 3-methyl-2-oxobutanoate hydroxymethyltransferase, EC 2.1.2.11
   3-methyl-2-oxobutanoate + H2O + 5,10-Methylenetetrahydrofolate => 2-Dehydropantoate + 5,6,7,8-Tetrahydrofolate  (cytoplasm)
   Genes: ERR1203973.contigs.RAST.CDS.1954

2. 2 dehydropantoate 2 reductase, EC 1.1.1.169
   2-Dehydropantoate + H+ + NADPH <=> NADP+ + (R)-Pantoate  (cytoplasm)
   Genes: ERR1203973.contigs.RAST.CDS.226 or ERR1203973.contigs.RAST.CDS.791

3. pantothenate synthase, EC 6.3.2.1
   beta-alanine + ATP + (R)-Pantoate => AMP + H+ + (R)-Pantothenate + Diphosphate  (cytoplasm)
   Genes: ERR1203973.contigs.RAST.CDS.3654

4. Pantothenate Kinase, EC 2.7.1.33
   ATP + (R)-Pantothenate => D-4-Phosphopantothenate + ADP + H+  (cytoplasm)
   Genes: ERR1203973.contigs.RAST.CDS.2276

5. Phosphopantothenate-Cysteine Ligase, EC 6.3.2.-, 6.3.2.5
   D-4-Phosphopantothenate + ATP + L-cysteine => N-((R)-4-Phosphopantothenoyl)-L-cysteine + AMP + H+ + Diphosphate  (cytoplasm)
   Genes: ERR1203973.contigs.RAST.CDS.2400

6. Phosphopantothenoylcysteine Decarboxylase, EC 4.1.1.36
   N-((R)-4-Phosphopantothenoyl)-L-cysteine + H+ => CO2 + Pantetheine 4-phosphate  (cytoplasm)
   Genes: ERR1203973.contigs.RAST.CDS.2400 and ERR1203973.contigs.RAST.CDS.2400

7. Phosphopantetheine Adenylyltransferase (Ec 2.7.7.3)
   ATP + H+ + Pantetheine 4-phosphate => Dephospho-CoA + Diphosphate  (cytoplasm)
   Genes: ERR1203973.contigs.RAST.CDS.152

8. Dephospho Coenzyme A Kinase, EC 2.7.1.24
   ATP + Dephospho-CoA => ADP + CoA + H+  (cytoplasm)
   Genes: ERR1203973.contigs.RAST.CDS.1861 or ERR1203973.contigs.RAST.CDS.127

9. (R)-4-Phosphopantothenate:L-Cysteine Ligase Ec:6.3.2.5
   D-4-Phosphopantothenate + CTP + L-cysteine => N-((R)-4-Phosphopantothenoyl)-L-cysteine + CMP + H+ + Diphosphate  (cytoplasm)
   Genes: ERR1203973.contigs.RAST.CDS.2400

10. acyl-carrier protein synthase, EC 2.7.8.7
   apoprotein + CoA => acyl carrier protein + H+ + adenosine 3,5-bismonophosphate(4-)  (cytoplasm)

11. [acyl-carrier-protein] phosphodiesterase, EC 3.1.4.14
   acyl carrier protein + H2O => apoprotein + H+ + Pantetheine 4-phosphate  (cytoplasm)
   Genes: ERR1203973.contigs.RAST.CDS.3224

Subsystem: CoA synthesis